Organism: Carica papaya
Source: MapMan bin assignment (PLAZA 5.0)

Genes assigned to this bin (1):
- Cpa.g.sc1.94

MapMan bin: RNA processing > organelle machinery > pre-mRNA splicing > mitochondrial RNA splicing > splicing factor (MTL1)
Identifier: 16.11.4.2.5
Parent bin: RNA processing > organelle machinery > pre-mRNA splicing > mitochondrial RNA splicing
